Organism: Allacma fusca. Proteins placed by automatic annotation (unreviewed entries).

Sub-pathway: D-glyceraldehyde 3-phosphate and beta-D-fructose 6-phosphate from D-ribose 5-phosphate and D-xylulose 5-phosphate (non-oxidative stage)
Step 2 of 3: transaldolase (EC 2.2.1.2). Genes: AFUS01_LOCUS44323 (A0A8J2LGB4)
  D-sedoheptulose 7-phosphate + D-glyceraldehyde 3-phosphate = D-erythrose 4-phosphate + beta-D-fructose 6-phosphate [RHEA:17053]

Sub-pathway: D-ribulose 5-phosphate from D-glucose 6-phosphate (oxidative stage)
Step 1 of 3: glucose-6-phosphate dehydrogenase (NADP(+)) (EC 1.1.1.49); glucose-6-phosphate dehydrogenase [NAD(P)(+)] (EC 1.1.1.363). Genes: AFUS01_LOCUS43478 (A0A8J2LJQ0), AFUS01_LOCUS45312 (A0A8J2LSZ6)
  D-glucose 6-phosphate + NADP(+) = 6-phospho-D-glucono-1,5-lactone + NADPH + H(+) [RHEA:15841]

Pathway: pentose phosphate pathway (carbohydrate degradation) in Allacma fusca.
